D-alanine biosynthesis in Micromonospora echinofusca

Class: Amino-acid biosynthesis. Proteins placed by automatic annotation (unreviewed entries).

Sub-pathway: D-alanine from L-alanine
Step 1 of 1: alanine racemase (EC 5.1.1.1). Genes: GA0070610_0377 (A0A1C5G3D1)
  L-alanine = D-alanine [RHEA:20249]
